N(7)-methylguanine-tRNA biosynthesis in Mycolicibacterium peregrinum

Class: tRNA modification. Proteins placed by automatic annotation (unreviewed entries).

Member: tRNA (guanine(46)-N(7))-methyltransferase (EC 2.1.1.33). Genes: trmB (EJD98_01300, A0A4Z0HZ80)
  guanosine(46) in tRNA + S-adenosyl-L-methionine = N(7)-methylguanosine(46) in tRNA + S-adenosyl-L-homocysteine [RHEA:42708]
